# Solute transport > carrier-mediated transport > MFS superfamily > solute transporter (UNE2)

Organism: Oryza sativa Kitaake
Source: MapMan bin assignment (PLAZA 5.0)

Genes assigned to this bin (9):
OsKitaake07g070300 OsKitaake09g076600 OsKitaake09g076700 OsKitaake09g076500 OsKitaake09g076801 OsKitaake09g076900 OsKitaake03g384900 OsKitaake08g149100 OsKitaake08g149300

Identifier: 24.2.2.17
Parent bin: Solute transport > carrier-mediated transport > MFS superfamily
